A KEGG organism pathway
Organism: Parvibaculum lavamentivorans (Prokaryotes > Bacteria > Alphaproteobacteria > Parvibaculum)
Genes are placed on KEGG's reference pathway by orthology. The organism may not use every step.

## Genes
  Plav_1139: SNARE associated Golgi protein [K01115; EC 3.1.4.4]

This pathway is Endocytosis - Parvibaculum lavamentivorans.
KEGG pathway pla04144
Class: Cellular Processes > Transport and catabolism

Endocytosis is a mechanism for cells to remove ligands, nutrients, and plasma membrane (PM) proteins, and lipids from the cell surface, bringing them into the cell interior. Transmembrane proteins entering through clathrin-dependent endocytosis (CDE) have sequences in their cytoplasmic domains that bind to the APs (adaptor-related protein complexes) and enable their rapid removal from the PM. In addition to APs and clathrin, there are numerous accessory proteins including dynamin. Depending on the various proteins that enter the endosome membrane, these cargoes are sorted to distinct destinations. Some cargoes, such as nutrient receptors, are recycled back to the PM. Ubiquitylated membrane proteins, such as activated growth-factor receptors, are sorted into intraluminal vesicles and eventually end up in the lysosome lumen via multivesicular endosomes (MVEs). There are distinct mechanisms of clathrin-independent endocytosis (CIE) depending upon the cargo and the cell type.
